Organism: Streptomyces fungicidicus. Proteins placed by automatic annotation (unreviewed entries).

Member: glycine hydroxymethyltransferase (EC 2.1.2.1). Genes: glyA (CNQ36_24430, A0A494UUN9), glyA (CNQ36_21790, A0A494UWQ5), glyA (CNQ36_25030, A0A494V560)
  (6R)-5,10-methylene-5,6,7,8-tetrahydrofolate + glycine + H2O = (6S)-5,6,7,8-tetrahydrofolate + L-serine [RHEA:15481]
Member: methylenetetrahydrofolate reductase (NADH) (EC 1.5.1.54); methylenetetrahydrofolate reductase [NAD(P)H] (EC 1.5.1.20). Genes: metF (CNQ36_09370, A0A494UT06)
  (6S)-5-methyl-5,6,7,8-tetrahydrofolate + NAD(+) = (6R)-5,10-methylene-5,6,7,8-tetrahydrofolate + NADH + H(+) [RHEA:19821]
Member: methenyltetrahydrofolate cyclohydrolase (EC 3.5.4.9); methylenetetrahydrofolate dehydrogenase (NADP(+)) (EC 1.5.1.5). Genes: folD (CNQ36_21720, A0A494USG6)
  (6R)-5,10-methenyltetrahydrofolate + H2O = (6R)-10-formyltetrahydrofolate + H(+) [RHEA:23700]
  (6R)-5,10-methylene-5,6,7,8-tetrahydrofolate + NADP(+) = (6R)-5,10-methenyltetrahydrofolate + NADPH [RHEA:22812]

Pathway: tetrahydrofolate interconversion (one-carbon metabolism) in Streptomyces fungicidicus.
